Biotin biosynthesis in Actinomyces naeslundii FDAARGOS 1037

Genome GCF_016127855.1 (Actinomycetota); 2 of 8 orthologous groups present.

- UbiE, Ubiquinone/menaquinone biosynthesis C-methylase UbiE/MenG (COG2226): I6H94_RS03895 (WP_050998502.1, 244 aa), I6H94_RS04070 (WP_003779523.1, 275 aa), I6H94_RS04655 (WP_043539027.1, 280 aa), I6H94_RS09780 (WP_043538513.1, 211 aa)
- BirA2, Biotin-protein ligase (COG0340; EC 6.3.4.15): I6H94_RS03725 (WP_076077796.1, 304 aa)
Not found in this genome: CypX (COG2124), BioW (COG1424), BioF (COG0156), BioA (COG0161), BioD (COG0132), BioB (COG0502)
